Organism: Chondrus crispus

Inferred computationally, by protein orthology, from the curated rice pathway; names of forms and residue numbers follow that pathway's proteins.

Steps:

Step 1. dihydrofolate reductase
Equation: DHF + NADPH + H+ → NADP+ + THF
Takes place in: cytosol
Catalyst: CHC_T00010030001, dihydrofolate reductase activity (EC 1.5.1.3)
Where:
  DHF = dihydrofolate(2-)
  THF = (6S)-5,6,7,8-tetrahydrofolate(2-)
Leads on, in another pathway, to: Glycine hydroxymethyltransferase; Glycine hydroxymethyltransferase II

Genes (1): CHC_T00010030001

These steps make up the pathway: Tetrahydrofolate biosynthesis II
Plant Reactome R-CCR-1119523; GO: tetrahydrofolate biosynthetic process (GO:0046654)

Parent pathway: Cofactor biosyntheses